AGORA2 Eubacterium ventriosum ATCC 27560: Aminosugar metabolism
Organism: Eubacterium ventriosum ATCC 27560
7 reactions and 9 genes.

- N-acetyl-D-glucosamine 6-phosphate(2-) + H2O → Acetate + D-Glucosamine 6-phosphate in the cytosol. N-Acetylglucosamine-6-Phosphate Deacetylase (EC 3.5.1.25), encoded by 411463.4.peg.865.
- D-Glucosamine 6-phosphate + H2O → D-Fructose 6-phosphate + Ammonium in the cytosol. Glucosamine-6-Phosphate Deaminase (EC 3.5.99.6), encoded by 411463.4.peg.1748 or 411463.4.peg.2197 or 411463.4.peg.864.
- D-Fructose 6-phosphate + L-glutamine → D-Glucosamine 6-phosphate + L-glutamate in the cytosol. Glutamine-Fructose-6-Phosphate Transaminase (EC 2.6.1.16), encoded by 411463.4.2531.peg.
- N-Acetyl-D-glucosamine 1-phosphate + H+ + UTP → Diphosphate + UDP-N-acetyl-alpha-D-glucosamine(2-) in the cytosol. UDP-N-Acetylglucosamine Diphosphorylase (EC 2.7.7.23), encoded by 411463.4.2532_4_5.peg.
- UDP-N-acetyl-alpha-D-glucosamine(2-) ⇌ UDP-N-acetyl-D-galactosamine(2-) in the cytosol. UDP-N-Acetylglucosamine 4-Epimerase (EC 5.1.3.7), encoded by 411463.4.peg.1775.
- Phosphoenolpyruvate + UDP-N-acetyl-alpha-D-glucosamine(2-) ⇌ phosphate + UDP-N-acetyl-3-O-(1-carboxyvinyl)-D-glucosamine in the cytosol. UDP-N-acetylglucosamine 1-carboxyvinyltransferase (EC 2.5.1.7), encoded by 411463.4.peg.168.
- UDP-D-galactose(2-) → UDP-D-galacto-1,4-furanose in the cytosol. UDPgalactopyranose mutase (EC 5.4.99.9), encoded by 411463.4.peg.1698.

Genes: 411463.4.peg.865, 411463.4.peg.1748, 411463.4.peg.2197, 411463.4.peg.864, 411463.4.2531.peg, 411463.4.peg.1775, 411463.4.peg.168, 411463.4.2532_4_5.peg, 411463.4.peg.1698